Organism: Colletotrichum chlorophyti. Proteins placed by automatic annotation (unreviewed entries).

Member: glycogen(starch) synthase (EC 2.4.1.11). Genes: CCHL11_07649 (A0A1Q8RCU4)
  [(1->4)-alpha-D-glucosyl](n) + UDP-alpha-D-glucose = [(1->4)-alpha-D-glucosyl](n+1) + UDP + H(+) [RHEA:18549]
Other members. Genes: CCHL11_10382 (A0A1Q8R9R7)

Pathway: glycogen biosynthesis (glycan biosynthesis) in Colletotrichum chlorophyti.
